EMBL GEMs Caldanaerobius fijiensis DSM 17918: genome-scale metabolic model of Caldanaerobius fijiensis DSM 17918
Built automatically with CarveMe from the RefSeq genome (Machado et al. 2018, PMID 30192979).

The model has 1287 reactions, 979 metabolites and 589 genes. Metabolites by compartment: cytosol 704, periplasm 140, extracellular space 135.
The model file names no subsystems; reactions are grouped by the subsystem or pathway that their identifiers have in BiGG, VMH, KEGG or MetaCyc, so a group may be only a fragment of its pathway.

Subsystems (reactions, genes):
- Exchange and demand reactions: 136, 0
- Cell Envelope Biosynthesis: 113, 38
- Transport, Inner Membrane: 92, 28
- Cofactor and Prosthetic Group Biosynthesis: 92, 62
- Glycerophospholipid metabolism: 91, 11
- Nucleotide Salvage Pathway: 85, 37
- Alternate Carbon Metabolism: 75, 79
- Transport: 64, 70
- Transport, Outer Membrane Porin: 55, 3
- Membrane Lipid Metabolism: 33, 8
- Inorganic Ion Transport and Metabolism: 28, 11
- Transport, extracellular: 26, 11
- Tyrosine, Tryptophan, and Phenylalanine Metabolism: 23, 30
- Arginine and proline metabolism: 21, 25
- Purine and Pyrimidine Biosynthesis: 21, 22
- Methionine Metabolism: 16, 9
- Glycolysis / Gluconeogenesis: 16, 20
- Reactions with no subsystem: 16, 16
- Valine, leucine, and isoleucine metabolism: 15, 12
- Threonine and Lysine Metabolism: 14, 15
- Cysteine Metabolism: 13, 13
- Folate Metabolism: 11, 7
- Pentose phosphate pathway: 11, 17
- Histidine metabolism: 10, 10
- Pyruvate metabolism: 9, 10
- Citric Acid Cycle: 9, 7
- Transport, Outer Membrane: 8, 2
- Amino acids and related molecules: 8, 7
- Glycine and Serine Metabolism: 8, 8
- Alanine and Aspartate Metabolism: 7, 9
- 4 hydroxyphenylacetate catabolism: 6, 1
- Energy Metabolism: 6, 6
- Vitamins and Cofactor Biosynthesis: 6, 4
- Murein Biosynthesis: 5, 3
- Murein Recycling: 5, 5
- Anaplerotic Reactions: 5, 4
- NAD Metabolism: 5, 2
- PHAs Metabolism: 4, 0
- Fructose and mannose metabolism: 4, 7
- Xylan Metabolism: 4, 3
- Carbohydrates and related molecules: 4, 3
- Amino Acid Metabolism: 4, 5
- Aromatic Acid Breakdown: 3, 2
- Lysine biosynthesis: 3, 2
- Nucleotide Metabolism: 3, 3
- Methylglyoxal Metabolism: 3, 3
- ATP-driven transport: 3, 8
- Pyrimidine metabolism: 3, 3
- Fatty Acid Metabolism: 3, 0
- Folate biosynthesis: 3, 2
- Fatty acid activation: 3, 3
- Membrane bioenergetics: 3, 2
- Glutamate metabolism: 3, 8
- Mannan Metabolism: 3, 1
- Nucleotides: 2, 2
- Thiamine metabolism: 2, 1
- TCA cycle: 2, 2
- Glycerolipid metabolism: 2, 3
- Tryptophan metabolism: 2, 3
- Aromatic Compound degradation: 2, 0
- Butanoate metabolism: 2, 1
- Oxidative Phosphorylation: 2, 3
- cyanophycin metabolism: 2, 2
- Secondary transporters: 2, 0
- Riboflavin metabolism: 2, 2
- Galactose metabolism: 2, 2
- Glucan Metabolism: 2, 2
- Glyoxylate and dicarboxylate metabolism: 2, 1
- Central Metabolism: 2, 4
- Biomass and maintenance functions: 2, 3
- Nucleotides and nucleic acids: 2, 4
- Glycine, serine, alanine, and threonine metabolism: 2, 1
- Urea cycle and metabolism of amino groups: 1, 0
- Vitamins & Cofactor Biosynthesis: 1, 1
- Redox Metabolism: 1, 1
- Phenylalanine, tyrosine and tryptophan biosynthesis: 1, 2
- Alternate Carbon and Nitrogen source, Amines and Polyamines Metabolism: 1, 0
- Starch and sucrose metabolism: 1, 2
- Cellulose Metabolism: 1, 1
- Other function: 1, 1
- Pyrimidine catabolism: 1, 1
- Fatty Acid Degradation: 1, 3
- Phosphate and sulfur: 1, 0
- Glyoxylate Metabolism: 1, 1
- Calvin cycle/Pentose phosphate pathway: 1, 0
- Nitrite metabolism: 1, 1
- Laminarine Metabolism: 1, 2
- 1 2 Propanediol Catabolism: 1, 1
- Nicotinate and nicotinamide metabolism: 1, 1
- Purine metabolism: 1, 1
- Nitrogen metabolism: 1, 0
- Nitrate Reduction Pathway: 1, 0
- Propanoate metabolism: 1, 2
- Pyridoxine Metabolism: 1, 0
- Raffinose Metabolism: 1, 1
- Alternate Carbon source: 1, 1
- Pentose and glucuronate interconversions: 1, 1
- Glycogen and sucrose metabolism: 1, 1
- Alanine, aspartate and glutamate metabolism: 1, 1
- Oxidoreduction of electron transfer metabolites: 1, 0
- FUM transport: 1, 0
- Cofactor and Prosthetic Group Metabolism: 1, 2
- Aminosugar metabolism: 1, 1

Biomass reaction Biomass reaction: 0.000215957 10-Formyltetrahydrofolate + 0.497466 L-Alanine + 0.000215957 S-Adenosyl-L-methionine + 0.286451 L-Arginine + 0.233442 L-Asparagine + 0.233442 L-Aspartate + 52.4155 ATP + 0.00504062 Calcium + 0.00504062 Chloride + 0.000557809 Coenzyme A + 9.68419e-05 Co2+ + 0.129292 CTP + 0.000686609 Cu2+ + 0.0886878 L-Cysteine + 0.0253397 DATP + 0.0261638 DCTP + 0.0261638 DGTP + 0.0253397 DTTP + 0.000215957 Flavin adenine dinucleotide oxidized + 0.00650293 Fe2+ + 0.00756142 Fe3+ + 0.254849 L-Glutamine + 0.254849 L-Glutamate + 0.59329 Glycine + 0.208303 GTP + 47.0666 H2O + 0.0917461 L-Histidine + 0.281354 L-Isoleucine + 0.189029 Potassium + 0.436303 L-Leucine + 0.332324 L-Lysine + 0.148832 L-Methionine + 0.00840103 Magnesium + 0.000215957 5,10-Methylenetetrahydrofolate + 0.000669178 Mn2+ + 9.68419e-05 Menaquinol 8 + 0.00177318 Nicotinamide adenine dinucleotide + 0.000432883 Nicotinamide adenine dinucleotide phosphate + 0.179414 L-Phenylalanine + 0.214074 L-Proline + 0.000215957 Pyridoxal 5'-phosphate + 0.000215957 Riboflavin + 0.208977 L-Serine + 0.004201 Sulfate + 0.000215957 5,6,7,8-Tetrahydrofolate + 0.000215957 Thiamine diphosphate + 0.245675 L-Threonine + 0.0550478 L-Tryptophan + 0.133541 L-Tyrosine + 0.0968419 Undecaprenyl-diphospho-N-acetylmuramoyl-(N-acetylglucosamine)-L-ala-D-glu-meso-2,6-diaminopimeloyl-D-ala-D-ala + 0.139553 UTP + 0.409798 L-Valine + 0.000330231 Zinc => 52.2462 ADP + 52.2462 H+ + 52.242 Phosphate + 0.749462 Diphosphate